L-valine biosynthesis in Allobogoriella caseilytica

Class: Amino-acid biosynthesis. Proteins placed by automatic annotation (unreviewed entries).

Sub-pathway: L-valine from pyruvate
Step 1 of 4: acetolactate synthase (EC 2.2.1.6). Genes: EDD31_0341 (A0A3N2B9Q8), EDD31_0340 (A0A3N2B9W6)
  2 pyruvate + H(+) = (2S)-2-acetolactate + CO2 [RHEA:25249]
Step 2 of 4: ketol-acid reductoisomerase (NADP(+)) (EC 1.1.1.86); ketol-acid reductoisomerase [NAD(P)(+)] (EC 1.1.1.383). Genes: ilvC (EDD31_0339, A0A3N2B9S3)
  (2R)-2,3-dihydroxy-3-methylbutanoate + NADP(+) = (2S)-2-acetolactate + NADPH + H(+) [RHEA:22068]
  (2R,3R)-2,3-dihydroxy-3-methylpentanoate + NADP(+) = (S)-2-ethyl-2-hydroxy-3-oxobutanoate + NADPH + H(+) [RHEA:13493]
Step 3 of 4: dihydroxy-acid dehydratase (EC 4.2.1.9). Genes: ilvD (EDD31_0342, A0A3N2B9Q6)
  (2R)-2,3-dihydroxy-3-methylbutanoate = 3-methyl-2-oxobutanoate + H2O [RHEA:24809]
  (2R,3R)-2,3-dihydroxy-3-methylpentanoate = (S)-3-methyl-2-oxopentanoate + H2O [RHEA:27694]
Step 4 of 4: branched-chain-amino-acid transaminase (EC 2.6.1.42). Genes: EDD31_0337 (A0A3N2B9Q3)
  L-isoleucine + 2-oxoglutarate = (S)-3-methyl-2-oxopentanoate + L-glutamate [RHEA:24801]
  L-valine + 2-oxoglutarate = 3-methyl-2-oxobutanoate + L-glutamate [RHEA:24813]
  L-leucine + 2-oxoglutarate = 4-methyl-2-oxopentanoate + L-glutamate [RHEA:18321]
